L-proline degradation into L-glutamate in Amycolatopsis xylanica

Class: Amino-acid degradation. Proteins placed by automatic annotation (unreviewed entries).

Sub-pathway: L-glutamate from L-proline
Step 1 of 2: proline dehydrogenase (EC 1.5.5.2). Genes: SAMN05421504_105212 (A0A1H3J1N2)
  L-proline + a quinone = (S)-1-pyrroline-5-carboxylate + a quinol + H(+) [RHEA:23784]
Step 2 of 2: L-glutamate gamma-semialdehyde dehydrogenase (EC 1.2.1.88). Genes: SAMN05421504_105211 (A0A1H3J2I5)
  L-glutamate 5-semialdehyde + NAD(+) + H2O = L-glutamate + NADH + 2 H(+) [RHEA:30235]
